AMP biosynthesis via salvage pathway in Anaerovibrio lipolyticus

Class: Purine metabolism. Proteins placed by automatic annotation (unreviewed entries).

Sub-pathway: AMP from ADP
Step 1 of 1: adenylate kinase (EC 2.7.4.3). Genes: adk (NZ47_08200, A0A0B2JYQ2)
  AMP + ATP = 2 ADP [RHEA:12973]

Sub-pathway: AMP from adenine
Step 1 of 1: adenine phosphoribosyltransferase (EC 2.4.2.7). Genes: apt (NZ47_06320, A0A0B2K1Z7)
  AMP + diphosphate = 5-phospho-alpha-D-ribose 1-diphosphate + adenine [RHEA:16609]
